Pathway: Arginine and proline metabolism - Cricetulus griseus (Chinese hamster)
KEGG pathway cge00330
Organism: Cricetulus griseus (Chinese hamster) (Eukaryotes > Animals > Mammals > Rodents)
Derived from the reference map by orthology, which does not show that the pathway is active here.
Class: Metabolism > Amino acid metabolism

[Proline metabolism (module M00972, complete in this genome)]
1) L-Ornithine <=> L-Glutamate 5-semialdehyde. L-Ornithine + 2-Oxoglutarate <=> L-Glutamate 5-semialdehyde + L-Glutamate (R00667, EC 2.6.1.13). Catalysed by ornithine--oxo-acid transaminase: Oat (100771896).
2) L-Glutamate 5-semialdehyde <=> (S)-1-Pyrroline-5-carboxylate. L-Glutamate 5-semialdehyde <=> (S)-1-Pyrroline-5-carboxylate + H2O (R03314). Non-enzymatic.
3) (S)-1-Pyrroline-5-carboxylate <=> L-Proline. L-Proline + NAD+ <=> (S)-1-Pyrroline-5-carboxylate + NADH + H+ (R01248, EC 1.5.1.2). Catalysed by pyrroline-5-carboxylate reductase: Pycr2 (100751666), Pycr3 (100758600), Pycr1 (100767919). Alternatively: L-Proline + NADP+ <=> (S)-1-Pyrroline-5-carboxylate + NADPH + H+ (R01251, EC 1.5.1.2). Catalysed by pyrroline-5-carboxylate reductase: Pycr2, Pycr3, Pycr1.
4) L-Proline => (S)-1-Pyrroline-5-carboxylate. L-Proline + Quinone <=> (S)-1-Pyrroline-5-carboxylate + Hydroquinone (R01253, EC 1.5.5.2). Catalysed by proline dehydrogenase: Prodh (100750856).

[Creatine pathway (module M00047, complete in this genome)]
1) L-Arginine <=> Guanidinoacetate. L-Arginine + Glycine <=> L-Ornithine + Guanidinoacetate (R00565, EC 2.1.4.1). Catalysed by glycine amidinotransferase: Gatm (100771783).
2) Guanidinoacetate => Creatine. S-Adenosyl-L-methionine + Guanidinoacetate <=> S-Adenosyl-L-homocysteine + Creatine (R01883, EC 2.1.1.2). Catalysed by guanidinoacetate N-methyltransferase: Gamt (100755964).
3) Creatine => Phosphocreatine. ATP + Creatine <=> ADP + Phosphocreatine (R01881, EC 2.7.3.2). Catalysed by creatine kinase: Ckmt2 (100752172), Ckmt1b (100754659), Ckb (100774847); creatine kinase M-type: Ckm (100754895), 118237687.
4) Phosphocreatine => Creatinine. Phosphocreatine <=> Creatinine + Orthophosphate (R07420). Non-enzymatic.

[Proline biosynthesis, glutamate => proline (module M00015, complete in this genome)]
1) L-Glutamate => L-Glutamyl 5-phosphate. ATP + L-Glutamate <=> ADP + L-Glutamyl 5-phosphate (R00239, EC 2.7.2.11). Catalysed by delta-1-pyrroline-5-carboxylate synthetase: Aldh18a1 (100755485).
2) L-Glutamyl 5-phosphate => L-Glutamate 5-semialdehyde. L-Glutamate 5-semialdehyde + Orthophosphate + NADP+ <=> L-Glutamyl 5-phosphate + NADPH + H+ (R03313, EC 1.2.1.41). Catalysed by delta-1-pyrroline-5-carboxylate synthetase: Aldh18a1.
3) L-Glutamate 5-semialdehyde <=> (S)-1-Pyrroline-5-carboxylate. L-Glutamate 5-semialdehyde <=> (S)-1-Pyrroline-5-carboxylate + H2O (R03314). Non-enzymatic.
4) (S)-1-Pyrroline-5-carboxylate <=> L-Proline. Reaction R01251 (Pycr2, Pycr3, Pycr1), as in step 3 of module M00972.

[Polyamine biosynthesis, arginine => ornithine => putrescine (module M00134, complete in this genome)]
1) L-Arginine => L-Ornithine. L-Arginine + H2O <=> L-Ornithine + Urea (R00551, EC 3.5.3.1). Catalysed by arginase: Arg1 (100750727), Arg2 (100760459).
2) L-Ornithine => Putrescine. L-Ornithine <=> Putrescine + CO2 (R00670, EC 4.1.1.17). Catalysed by ornithine decarboxylase: Odc1 (100751960), 100760559.

[GABA biosynthesis, eukaryotes, putrescine => GABA (module M00135, complete in this genome)]
1) Putrescine => N-Acetylputrescine. Reaction R01156. No gene is listed for this step.
2) N-Acetylputrescine => N4-Acetylaminobutanal. N-Acetylputrescine + H2O + Oxygen <=> N4-Acetylaminobutanal + Ammonia + Hydrogen peroxide (R04025, EC 1.4.3.4). Catalysed by monoamine oxidase: Maob (100759648), 100760815.
3) N4-Acetylaminobutanal => 4-Acetamidobutanoate. N4-Acetylaminobutanal + NAD+ + H2O <=> 4-Acetamidobutanoate + NADH + H+ (R05050, EC 1.2.1.3). Catalysed by aldehyde dehydrogenase (NAD+): 100757658, Aldh1b1 (100765516), Aldh2 (100772225), Aldh16a1 (100772664); aldehyde dehydrogenase family 9 member A1: Aldh9a1 (100758951); aldehyde dehydrogenase family 7 member A1: Aldh7a1 (100756509).
4) 4-Acetamidobutanoate => 4-Aminobutanoate. Reaction R01987. No gene is listed for this step.

[Polyamine biosynthesis, arginine => agmatine => putrescine => spermidine (module M00133, partly present)]
1) L-Arginine => Agmatine. L-Arginine <=> Agmatine + CO2 (R00566, EC 4.1.1.19). Catalysed by arginine decarboxylase: Azin2 (100774865).
2) Agmatine => Putrescine. Reaction R01157. No gene is listed for this step.
3) New starting compound: S-Adenosyl-L-methionine => S-Adenosylmethioninamine. S-Adenosyl-L-methionine + H+ <=> S-Adenosylmethioninamine + CO2 (R00178, EC 4.1.1.50). Catalysed by S-adenosylmethionine decarboxylase: 100769515, Amd1 (100774596).
4) S-Adenosylmethioninamine + Putrescine => Spermidine. S-Adenosylmethioninamine + Putrescine <=> 5'-Methylthioadenosine + Spermidine (R01920, EC 2.5.1.16). Catalysed by spermidine synthase: Srm (100756588).

[Further reactions]
* L-Glutamate 5-semialdehyde => L-Glutamate. L-Glutamate 5-semialdehyde + NADP+ + H2O <=> L-Glutamate + NADPH + H+ (R13148, EC 1.2.1.88). Catalysed by 1-pyrroline-5-carboxylate dehydrogenase: Aldh4a1 (100764994).
* L-Arginine => N(omega)-Hydroxyarginine. L-Arginine + Oxygen + NADPH + H+ <=> N(omega)-Hydroxyarginine + NADP+ + H2O (R00558, EC 1.14.13.39). Catalysed by nitric-oxide synthase, brain: Nos1 (100758127); nitric-oxide synthase, inducible: Nos2 (100760062); nitric-oxide synthase, endothelial: Nos3 (100769961).
* N(omega)-Hydroxyarginine => Nitric oxide. NADPH + 2 N(omega)-Hydroxyarginine + 2 Oxygen + H+ <=> NADP+ + 2 Nitric oxide + 2 L-Citrulline + 2 H2O (R00111, EC 1.14.13.39). Catalysed by nitric-oxide synthase, brain: Nos1; nitric-oxide synthase, inducible: Nos2; nitric-oxide synthase, endothelial: Nos3.
* 4-Guanidinobutanoate <=> 4-Aminobutanoate. 4-Guanidinobutanoate + H2O <=> 4-Aminobutanoate + Urea (R01990, EC 3.5.3.7). Catalysed by taurocyamine/4-guanidinobutanoate/3-guanidinopropanoate hydrolase: Agmat (100752066).
* 4-Aminobutanoate => 4-Guanidinobutanoate. L-Arginine + 4-Aminobutanoate <=> L-Ornithine + 4-Guanidinobutanoate (R01989, EC 2.1.4.1). Catalysed by glycine amidinotransferase: Gatm.
* 4-Aminobutanoate <=> Homocarnosine. ATP + L-Histidine + 4-Aminobutanoate <=> ADP + Orthophosphate + Homocarnosine (R01991, EC 6.3.2.11). Catalysed by carnosine synthase: Carns1 (100765077).
* 4-Aminobutanoate => Homocarnosine. Homocarnosine + H2O <=> 4-Aminobutanoate + L-Histidine (R01992, EC 3.4.13.18, 3.4.13.20). Catalysed by beta-Ala-His dipeptidase: Cndp1 (100761203); cytosolic nonspecific dipeptidase: Cndp2 (100760626).
* Putrescine => 4-Aminobutyraldehyde. Putrescine + Oxygen + H2O <=> 4-Aminobutyraldehyde + Ammonia + Hydrogen peroxide (R01151, EC 1.4.3.22). Catalysed by diamine oxidase: 100763954, 100771382.
* 4-Aminobutyraldehyde => 4-Aminobutanoate. 4-Aminobutyraldehyde + NADP+ + H2O <=> 4-Aminobutanoate + NADPH + H+ (R01986, EC 1.2.1.3). Catalysed by aldehyde dehydrogenase (NAD+): 100757658, Aldh1b1, Aldh2, Aldh16a1; aldehyde dehydrogenase family 9 member A1: Aldh9a1; aldehyde dehydrogenase family 7 member A1: Aldh7a1.
* 4-Aminobutyraldehyde => 4-Aminobutanoate. 4-Aminobutyraldehyde + NAD+ + H2O <=> 4-Aminobutanoate + NADH + H+ (R02549, EC 1.2.1.3). Catalysed by aldehyde dehydrogenase (NAD+): 100757658, Aldh1b1, Aldh2, Aldh16a1; aldehyde dehydrogenase family 9 member A1: Aldh9a1; aldehyde dehydrogenase family 7 member A1: Aldh7a1.
* Putrescine => N-Acetylputrescine. Acetyl-CoA + Putrescine <=> CoA + N-Acetylputrescine (R01154, EC 2.3.1.57). Catalysed by diamine N-acetyltransferase: Sat1 (100689427), Sat2 (100757665).
* S-Adenosylmethioninamine + Spermidine => Spermine. S-Adenosylmethioninamine + Spermidine <=> 5'-Methylthioadenosine + Spermine (R02869, EC 2.5.1.22). Catalysed by spermine synthase: Sms (100753198), 100765797, 100769528, 100769680.
* Spermine => Spermidine. Spermine + Oxygen + H2O <=> Spermidine + 3-Aminopropanal + Hydrogen peroxide (R09076, EC 1.5.3.16). Catalysed by spermine oxidase: Smox (100763379).
* L-Glutamate 5-semialdehyde => L-Glutamate. L-Glutamate 5-semialdehyde + NAD+ + H2O <=> L-Glutamate + NADH + H+ (R00245, EC 1.2.1.88). Catalysed by 1-pyrroline-5-carboxylate dehydrogenase: Aldh4a1.
* (S)-1-Pyrroline-5-carboxylate => L-Glutamate. (S)-1-Pyrroline-5-carboxylate + NAD+ + 2 H2O <=> L-Glutamate + NADH + H+ (R00707, EC 1.2.1.88). Catalysed by 1-pyrroline-5-carboxylate dehydrogenase: Aldh4a1.
* L-Proline => Hydroxyproline. L-Proline + 2-Oxoglutarate + Oxygen <=> Hydroxyproline + Succinate + CO2 (R01252, EC 1.14.11.2). Catalysed by prolyl 4-hydroxylase: P4ha1 (100757890), P4ha2 (100760683), P4ha3 (100766769).
* Hydroxyproline => L-1-Pyrroline-3-hydroxy-5-carboxylate. Hydroxyproline + Quinone <=> L-1-Pyrroline-3-hydroxy-5-carboxylate + Hydroquinone (R03295, EC 1.5.5.3). Catalysed by hydroxyproline dehydrogenase: Prodh2 (100773901).
* L-1-Pyrroline-3-hydroxy-5-carboxylate => Hydroxyproline. Hydroxyproline + NAD+ <=> L-1-Pyrroline-3-hydroxy-5-carboxylate + NADH + H+ (R03291, EC 1.5.1.2). Catalysed by pyrroline-5-carboxylate reductase: Pycr2, Pycr3, Pycr1.
* L-1-Pyrroline-3-hydroxy-5-carboxylate => Hydroxyproline. Hydroxyproline + NADP+ <=> L-1-Pyrroline-3-hydroxy-5-carboxylate + NADPH + H+ (R03293, EC 1.5.1.2). Catalysed by pyrroline-5-carboxylate reductase: Pycr2, Pycr3, Pycr1.
* L-4-Hydroxyglutamate semialdehyde => L-erythro-4-Hydroxyglutamate. L-erythro-4-Hydroxyglutamate + NADH + H+ <=> L-4-Hydroxyglutamate semialdehyde + NAD+ + H2O (R05051, EC 1.2.1.88). Catalysed by 1-pyrroline-5-carboxylate dehydrogenase: Aldh4a1.
* L-erythro-4-Hydroxyglutamate => (4R)-4-Hydroxy-2-oxoglutarate. L-erythro-4-Hydroxyglutamate + 2-Oxoglutarate <=> (4R)-4-Hydroxy-2-oxoglutarate + L-Glutamate (R05052, EC 2.6.1.1). Catalysed by aspartate aminotransferase, cytoplasmic: Got1l1 (100750547), Got1 (100762297); aspartate aminotransferase, mitochondrial: Got2 (100762838).
* (4R)-4-Hydroxy-2-oxoglutarate => Glyoxylate + Pyruvate. (4R)-4-Hydroxy-2-oxoglutarate <=> Pyruvate + Glyoxylate (R00471, EC 4.1.3.16). Catalysed by 4-hydroxy-2-oxoglutarate aldolase: Hoga1 (100759109).
* L-1-Pyrroline-3-hydroxy-5-carboxylate => L-erythro-4-Hydroxyglutamate. L-1-Pyrroline-3-hydroxy-5-carboxylate + NAD+ + 2 H2O <=> L-erythro-4-Hydroxyglutamate + NADH + H+ (R04444, EC 1.2.1.88). Catalysed by 1-pyrroline-5-carboxylate dehydrogenase: Aldh4a1.
* L-1-Pyrroline-3-hydroxy-5-carboxylate => L-erythro-4-Hydroxyglutamate. L-1-Pyrroline-3-hydroxy-5-carboxylate + NADP+ + 2 H2O <=> L-erythro-4-Hydroxyglutamate + NADPH + H+ (R04445, EC 1.2.1.88). Catalysed by 1-pyrroline-5-carboxylate dehydrogenase: Aldh4a1.
* D-Proline => 1-Pyrroline-2-carboxylate. D-Proline + Oxygen <=> 1-Pyrroline-2-carboxylate + Hydrogen peroxide (R02894, EC 1.4.3.3). Catalysed by D-amino-acid oxidase: Dao (100689280).
* Peptide => L-Proline. Peptide + H2O <=> L-Proline + Peptide (R00135, EC 3.4.11.5). Catalysed by cytosol aminopeptidase: Lap3 (100768932).
* trans-3-Hydroxy-L-proline => 1-Pyrroline-2-carboxylate. trans-3-Hydroxy-L-proline <=> 1-Pyrroline-2-carboxylate + H2O (R04374, EC 4.2.1.77). Catalysed by trans-L-3-hydroxyproline dehydratase: L3hypdh (100764709).

[Modules complete in this genome]
* Polyamine biosynthesis, arginine => ornithine => putrescine (M00134)
* GABA biosynthesis, eukaryotes, putrescine => GABA (M00135)
* Creatine pathway (M00047)
* Proline biosynthesis, glutamate => proline (M00015)
* Proline degradation, proline => glutamate (M00970)
* Proline metabolism (M00972)
